EMBL GEMs Pseudoalteromonas translucida KMM 520: Carbohydrates and related molecules
Organism: Pseudoalteromonas translucida KMM 520
5 reactions and 3 genes.
The model file names no subsystems; reactions are grouped by the subsystem or pathway that their identifiers have in BiGG, VMH, KEGG or MetaCyc, so a group may be only a fragment of its pathway.

1. Glyoxalate carboligase (GLXCBL), EC 4.1.1.47
   2 Glyoxylate + H+ -> CO2 + 2 Hydroxy 3 oxopropanoate  (cytosol)

2. 2 hydroxy 3 oxopropionate reductase  NAD (HOXPRx), EC 1.1.1, 1.1.1.60
   (R)-Glycerate + Nicotinamide adenine dinucleotide <-> H+ + Nicotinamide adenine dinucleotide - reduced + 2 Hydroxy 3 oxopropanoate  (cytosol)
   Genes: WP_058373164.1

3. Inositol catabolic reactions  lumped (INSCR)
   ATP + 2-Inosose -> ADP + Dihydroxyacetone phosphate + 2 H+ + Malonate semialdehyde  (cytosol)

4. Maltodextrin glucosidase  dextrin (MLTG6)
   2 H2O + Dextrin -> 2 D-Glucose  (cytosol)
   Genes: WP_058373272.1

5. B phosphoglucomutase (PGMT_B), EC 5.4.2.6
   Beta D glucose 6 phosphate <-> Beta D Glucose 1 phosphate  (cytosol)
   Genes: WP_058374814.1

Genes: WP_058373164.1, WP_058373272.1, WP_058374814.1